# Novobiocin biosynthesis - Tepidiforma flava
KEGG pathway tfla00401
Organism: Tepidiforma flava (Prokaryotes > Bacteria > Chloroflexota > Tepidiforma)
The steps and any description are KEGG's general ones. This genome's genes are matched to them by orthology.
Class: Metabolism > Biosynthesis of other secondary metabolites

Reactions
- L-Tyrosine <=> 3-(4-Hydroxyphenyl)pyruvate. L-Tyrosine + 2-Oxoglutarate <=> 3-(4-Hydroxyphenyl)pyruvate + L-Glutamate (R00734, EC 2.6.1.9). Catalysed by histidinol-phosphate aminotransferase: hisC (O0235_14935).
- Prephenate => 3-(4-Hydroxyphenyl)pyruvate. Prephenate + NAD+ <=> 3-(4-Hydroxyphenyl)pyruvate + CO2 + NADH + H+ (R01728, EC 1.3.1.12). Catalysed by prephenate dehydrogenase: O0235_13465.
